L-arabinan degradation in Saccharicrinis carchari

Class: Glycan metabolism. Proteins placed by automatic annotation (unreviewed entries).

Other members. Genes: SAMN06265379_11225 (A0A521EYS7)
